Trehalose biosynthesis in Martinezella multihospitum

Class: Glycan biosynthesis. Proteins placed by automatic annotation (unreviewed entries).

Member: alpha,alpha-trehalose-phosphate synthase (UDP-forming) (EC 2.4.1.15). Genes: GA0061103_5441 (A0A1C3WGE6)
  D-glucose 6-phosphate + UDP-alpha-D-glucose = alpha,alpha-trehalose 6-phosphate + UDP + H(+) [RHEA:18889]
Member: trehalose-phosphatase (EC 3.1.3.12). Genes: GA0061103_5442 (A0A1C3WGH8)
  alpha,alpha-trehalose 6-phosphate + H2O = alpha,alpha-trehalose + phosphate [RHEA:23420]
